# Mismatch repair - Xanthomonas graminis
KEGG pathway xgm03430
Organism: Xanthomonas graminis (Prokaryotes > Bacteria > other Gammaproteobacteria > Xanthomonas)
Genes are placed on KEGG's reference pathway by orthology. The organism may not use every step.
Only part of this genome's gene assignments is listed here.
Class: Genetic Information Processing > Replication and repair

[Genes]
- sbcB (KFS84_11130): exodeoxyribonuclease I [K01141; EC 3.1.11.1]
- ligA (KFS84_08850): DNA ligase (NAD+) [K01972; EC 6.5.1.2]
- dnaE (KFS84_08250): DNA polymerase III subunit alpha [K02337; EC 2.7.7.7]
- dnaN (KFS84_00010): DNA polymerase III subunit beta [K02338; EC 2.7.7.7]
- dnaQ (KFS84_05530): DNA polymerase III subunit epsilon [K02342; EC 2.7.7.7]
- dnaX (KFS84_05725): DNA polymerase III subunit gamma/tau [K02343; EC 2.7.7.7]
- mutS (KFS84_14170): DNA mismatch repair protein MutS [K03555]
- mutL (KFS84_10805): DNA mismatch repair protein MutL [K03572]
- KFS84_13495: exodeoxyribonuclease VII small subunit [K03602; EC 3.1.11.6]
- uvrD (KFS84_00375): ATP-dependent DNA helicase UvrD/PcrA/SRS2 [K03657; EC 5.6.2.4]
- recJ (KFS84_10075): single-stranded-DNA-specific exonuclease [K07462; EC 3.1.-.-]
